Pathway: Fructose and mannose metabolism - Thermococcus cleftensis
KEGG pathway thm00051
Organism: Thermococcus cleftensis (Prokaryotes > Archaea > Methanobacteriota > Thermococcus)
Genes are placed on KEGG's reference pathway by orthology. The organism may not use every step.
Class: Metabolism > Carbohydrate metabolism

GDP-Man biosynthesis, Fru-6P => GDP-Man (module M01000, complete in this genome):
1) D-Fructose 6-phosphate <=> D-Mannose 6-phosphate. D-Mannose 6-phosphate <=> D-Fructose 6-phosphate (R00772, EC 5.3.1.8). Catalysed by mannose-1-phosphate guanylyltransferase / mannose-6-phosphate isomerase: CL1_0469.
2) D-Mannose 6-phosphate <=> D-Mannose 1-phosphate (R01818, EC 5.4.2.8). Catalysed by phosphomannomutase / phosphoglucomutase: CL1_0467.
3) D-Mannose 1-phosphate => GDP-mannose. GTP + D-Mannose 1-phosphate <=> Diphosphate + GDP-mannose (R00885, EC 2.7.7.13). Catalysed by mannose-1-phosphate guanylyltransferase: CL1_0109, CL1_0414; mannose-1-phosphate guanylyltransferase / mannose-6-phosphate isomerase: CL1_0469.

Further reactions:
D-Fructose 1,6-bisphosphate => D-Fructose 6-phosphate. D-Fructose 1,6-bisphosphate + H2O <=> D-Fructose 6-phosphate + Orthophosphate (R00762, EC 3.1.3.11). Catalysed by fructose 1,6-bisphosphate aldolase/phosphatase: CL1_1205.
D-Fructose 1,6-bisphosphate <=> D-Glyceraldehyde 3-phosphate. D-Fructose 1,6-bisphosphate <=> Glycerone phosphate + D-Glyceraldehyde 3-phosphate (R01068, EC 4.1.2.13). Catalysed by fructose 1,6-bisphosphate aldolase/phosphatase: CL1_1205; fructose-bisphosphate aldolase, class I: CL1_1806.
D-Glyceraldehyde 3-phosphate <=> Glycerone phosphate (R01015, EC 5.3.1.1). Catalysed by triosephosphate isomerase (TIM): CL1_1083.
D-Fructose 1-phosphate <=> Glycerone phosphate + D-Glyceraldehyde (R02568, EC 4.1.2.13). Catalysed by fructose 1,6-bisphosphate aldolase/phosphatase: CL1_1205; fructose-bisphosphate aldolase, class I: CL1_1806.
L-Fuculose 1-phosphate => (S)-Lactaldehyde + Glycerone phosphate. L-Fuculose 1-phosphate <=> Glycerone phosphate + (S)-Lactaldehyde (R02262, EC 4.1.2.17). Catalysed by L-fuculose-phosphate aldolase: CL1_1185.

Modules complete in this genome:
GDP-Man biosynthesis, Fru-6P => GDP-Man (M01000)
